L-proline biosynthesis in Marinomonas communis

Class: Amino-acid biosynthesis. Proteins placed by automatic annotation (unreviewed entries).

Sub-pathway: L-glutamate 5-semialdehyde from L-glutamate
Step 1 of 2: glutamate 5-kinase (EC 2.7.2.11). Genes: proB (C8D85_3578, A0A4R6X106)
  L-glutamate + ATP = L-glutamyl 5-phosphate + ADP [RHEA:14877]
Step 2 of 2: glutamate-5-semialdehyde dehydrogenase (EC 1.2.1.41). Genes: proA (C8D85_2973, A0A4R6X567)
  L-glutamate 5-semialdehyde + phosphate + NADP(+) = L-glutamyl 5-phosphate + NADPH + H(+) [RHEA:19541]

Sub-pathway: L-proline from L-glutamate 5-semialdehyde
Step 1 of 1: pyrroline-5-carboxylate reductase (EC 1.5.1.2). Genes: proC (C8D85_1492, A0A4R6X7N9), proC (C8D85_0913, A0A4V3DGT1)
  L-proline + NAD(+) = (S)-1-pyrroline-5-carboxylate + NADH + 2 H(+) [RHEA:14105]
  L-proline + NADP(+) = (S)-1-pyrroline-5-carboxylate + NADPH + 2 H(+) [RHEA:14109]
Step 1 of 1: pyrroline-5-carboxylate reductase (EC 1.5.1.2). Genes: proC (C8D85_1325, A0A4R6X8Q7)
  L-proline + NADP(+) = (S)-1-pyrroline-5-carboxylate + NADPH + 2 H(+) [RHEA:14109]
  L-proline + NAD(+) = (S)-1-pyrroline-5-carboxylate + NADH + 2 H(+) [RHEA:14105]
